Prostaglandin biosynthesis in Aphelocoma coerulescens

Class: Lipid metabolism. Proteins placed by automatic annotation (unreviewed entries).

Member: prostaglandin-E synthase (EC 5.3.99.3). Genes: Ptges2 (APHCOE_R06791, A0A7K7CA70)
  prostaglandin H2 = prostaglandin E2 [RHEA:12893]
  prostaglandin H2 = (12S)-hydroxy-(5Z,8E,10E)-heptadecatrienoate + malonaldehyde [RHEA:48644]
Member. Genes: Ptgs1 (APHCOE_R14321, A0A7K7C830)
  (9Z,12Z)-octadecadienoate + AH2 + O2 = (9R)-hydroxy-(10E,12Z)-octadecadienoate + A + H2O [RHEA:75447]
  (9Z,12Z)-octadecadienoate + AH2 + O2 = (13S)-hydroxy-(9Z,11E)-octadecadienoate + A + H2O [RHEA:75451]
  (9Z,12Z)-octadecadienoate + AH2 + O2 = (13R)-hydroxy-(9Z,11E)-octadecadienoate + A + H2O [RHEA:75455]
  (9Z,12Z)-octadecadienoate + AH2 + O2 = (9S)-hydroxy-(10E,12Z)-octadecadienoate + A + H2O [RHEA:75459]
